Organism: Anopheles epiroticus. Proteins placed by automatic annotation (unreviewed entries).

Member: ribonucleoside-diphosphate reductase (EC 1.17.4.1). Genes: AEPI003167 (A0A182P8B4)
  a 2'-deoxyribonucleoside 5'-diphosphate + [thioredoxin]-disulfide + H2O = a ribonucleoside 5'-diphosphate + [thioredoxin]-dithiol [RHEA:23252]

Pathway: DNA replication (genetic information processing) in Anopheles epiroticus.
